Tetrahydrofolate interconversion in Ladona fulva

Class: One-carbon metabolism. Proteins placed by automatic annotation (unreviewed entries).

Member: glycine hydroxymethyltransferase (EC 2.1.2.1). Genes: J437_LFUL009609 (A0A8K0JU80)
  (6R)-5,10-methylene-5,6,7,8-tetrahydrofolate + glycine + H2O = (6S)-5,6,7,8-tetrahydrofolate + L-serine [RHEA:15481]
Member: methenyltetrahydrofolate cyclohydrolase (EC 3.5.4.9); formate--tetrahydrofolate ligase (EC 6.3.4.3). Genes: J437_LFUL003915 (A0A8K0P0S9)
  (6R)-5,10-methenyltetrahydrofolate + H2O = (6R)-10-formyltetrahydrofolate + H(+) [RHEA:23700]
  (6S)-5,6,7,8-tetrahydrofolate + formate + ATP = (6R)-10-formyltetrahydrofolate + ADP + phosphate [RHEA:20221]
Other members. Genes: J437_LFUL001565 (A0A8K0JWQ0), J437_LFUL004544 (A0A8K0JYB1), J437_LFUL015994 (A0A8K0KAQ9)
